# Mismatch repair - Mycolicibacterium aichiense
KEGG pathway maic03430
Organism: Mycolicibacterium aichiense (Prokaryotes > Bacteria > Actinomycetota > Mycolicibacterium)
The steps and any description are KEGG's general ones. This genome's genes are matched to them by orthology.
Class: Genetic Information Processing > Replication and repair

[Genes]
pcrA (MAIC_09400): DNA helicase [K03657; EC 5.6.2.4]
MAIC_13780: ATP-dependent DNA helicase [K03657; EC 5.6.2.4]
MAIC_13830: DNA helicase [K03657; EC 5.6.2.4]
MAIC_47570: hypothetical protein [K03657; EC 5.6.2.4]
xseA (MAIC_43700): exodeoxyribonuclease 7 large subunit [K03601; EC 3.1.11.6]
xseB (MAIC_43710): exodeoxyribonuclease 7 small subunit [K03602; EC 3.1.11.6]
MAIC_36780: hypothetical protein [K03111]
ssb (MAIC_56890): single-stranded DNA-binding protein [K03111]
dnaE1 (MAIC_24750): DNA-directed DNA polymerase [K02337; EC 2.7.7.7]
dnaN (MAIC_56430): DNA polymerase III subunit beta [K02338; EC 2.7.7.7]
MAIC_03210: DNA polymerase III subunit gamma/tau [K02343; EC 2.7.7.7]
MAIC_35690: hypothetical protein [K02340; EC 2.7.7.7]
MAIC_04350: DNA polymerase III subunit delta' [K02341; EC 2.7.7.7]
dnaQ (MAIC_03330): DNA polymerase III subunit epsilon [K02342; EC 2.7.7.7]
MAIC_33340: hypothetical protein [K02342; EC 2.7.7.7]
ligA (MAIC_17430): DNA ligase A [K01972; EC 6.5.1.2]
